L-serine biosynthesis in Pseudomonas japonica

Class: Amino-acid biosynthesis. Proteins placed by automatic annotation (unreviewed entries).

Sub-pathway: L-serine from 3-phospho-D-glycerate
Step 1 of 3: phosphoglycerate dehydrogenase (EC 1.1.1.95); 2-oxoglutarate reductase (EC 1.1.1.399). Genes: SAMN05444352_104135 (A0A239CED7)
  (2R)-3-phosphoglycerate + NAD(+) = 3-phosphooxypyruvate + NADH + H(+) [RHEA:12641]
  (R)-2-hydroxyglutarate + NAD(+) = 2-oxoglutarate + NADH + H(+) [RHEA:49612]
Step 2 of 3: phosphoserine transaminase (EC 2.6.1.52). Genes: serC (SAMN05444352_11566, A0A239HDU6)
  O-phospho-L-serine + 2-oxoglutarate = 3-phosphooxypyruvate + L-glutamate [RHEA:14329]
  4-(phosphooxy)-L-threonine + 2-oxoglutarate = (R)-3-hydroxy-2-oxo-4-phosphooxybutanoate + L-glutamate [RHEA:16573]
Step 3 of 3: phosphoserine phosphatase (EC 3.1.3.3). Genes: SAMN05444352_10231 (A0A239ARU0)
  O-phospho-L-serine + H2O = L-serine + phosphate [RHEA:21208]
  O-phospho-D-serine + H2O = D-serine + phosphate [RHEA:24873]
